heme b biosynthesis I (aerobic)

Organism: Nelumbo nucifera
Source: SacredlotusCyc enzyme list, placed on PMN pathways by enzyme name (computationally predicted pathway/genome database)

Identifier: HEME-BIOSYNTHESIS-II
Pathway class: Heme b Biosynthesis
Part of: superpathay of heme b biosynthesis from glutamate
Linked pathways: heme b -> protoheme + (2E,6E)-farnesyl diphosphate + H2O => ferroheme o + diphosphate; uroporphyrinogen-III -> tetrapyrrole biosynthesis I (from glutamate)
Evidence in the reference record: experimental

Summary (from the reference record of this pathway):
General background: Heme (protoheme, heme b) is an iron-containing prosthetic group found in many essential proteins including cytochromes and heme-containing globins. It is a porphyrin member of the cyclic tetrapyrroles. It is biosynthesized as protoheme, but different derivatives of protoheme can be formed that differ in modifications to the porphyrin ring, including how it is bound to the protein, such as for instance in heme o or heme d. The protoheme biosynthetic pathway shown here for plants is generally found in archae and some bacteria (including ECOLI) [PMID 13680202] [PMID 12177321] [PMID 16093570]. In all these organisms the tetrapyrrole biosynthesis pathway starts with glutamate (see tetrapyrrole biosynthesis I (from glutamate)). Plants biosynthesize heme and compounds derived from heme via glutamate for various biological functions such as photosynthetic and respiratory cytochromes (energy transduction), oxidases (catalase, peroxidase) employed for scavenging reactive oxygen species (ROS), hemoglobin including leghemoglobin (oxygen homeostasis) and cytochrome P450 for the production of specialized (secondary) metabolites [PMID 17416636]. There is a similar pathway for the biosynthesis of heme in E.coli and several other species of bacteria. However, it includes an enzyme, anaerobic coproporphyrinogen III oxidase (EC 1.3.99.22), that can catalyze the transition from coproporphyrinogen III to protoporphyrinogen IX without the need for molecular oxygen. This enzyme is found in many bacteria, but does not appear to be present in archaea or eukarya (the only reference for the enzyme in a eukaryote is in the organism Tetrahymena thermophila, but this finding is based on sequence analysis alone, and has not been verified biochemically) [PMID 12114526]. About the pathway: There are several branchpoints along the way from glutamate to heme that give rise to various other essential, structural related compounds of heme. One branch point at uroporphyrinogen-III leads to biosynthesis of siroheme (see siroheme biosynthesis), a heme-like prosthetic group that is found in only two but indispensable plant enzymes, sulfite and nitrite reductases [PMID 9006913]. A second branch point at protoporphyrin IX leads to biosynthesis of chlorophyll in plants (see 3,8-divinyl-chlorophyllide a biosynthesis I (aerobic, light-dependent)) and bacteriochlorophyll in photosynthetic bacteria. Two enzymes at that branchpoint, i.e. ferrochelatase [PMID 17416636] and Mg-chelatase decide whether protoporphyrin IX is channeled towards Mg-containing chlorophyllides or Fe-containing hemes. The two ferrochelatases (FC1 and FC2) found in Arabidopsis thaliana have been identified and characterized. The difference in expression pattern and localization between the two ferrochelatases has been interpreted as a division of the corresponding function. FC1 has been shown to be co-expressed with the entry enzyme of the tetrapyrrole biosynthesis I (from glutamate), i.e. glutamyl-tRNA reductase (HEMA2) and is involved under normal conditions in heme biosynthesis in non-photosynthetic tissues. However, under oxidative stress, FC1 together with HEMA2 is induced in photosynthetic tissues and contributes to heme supply for defensive hemoproteins such as cytochrome P450's. The other cooperative pair, i.e. FC2 and HEMA1 is involved under normal conditions in heme biosynthesis in photosynthetic tissues [PMID 17416636]. Two more enzymes involved in the heme biosynthesis have been characterized in Arabidopsis thaliana so far. Coproporphyrinogen III oxidase, which forms protoporphyrinogen IX by oxidative decarboxylation and protoporphyrinogen oxidase generating protoporphyrin IX the aforementioned branchpoint compound of the pathway [PMID 8982084].

Reactions in order:
1. uroporphyrinogen-III + 4 H+ => coproporphyrinogen III + 4 CO2 (EC 4.1.1.37; UROGENDECARBOX-RXN)
   enzyme: uroporphyrinogen decarboxylase, encoded by LOC104594534, LOC104592094
2. coproporphyrinogen III + dioxygen + 2 H+ => protoporphyrinogen IX + 2 CO2 + 2 H2O (EC 1.3.3.3; RXN0-1461)
   enzyme: coproporphyrinogen III oxidase, encoded by LOC104599771
3. protoporphyrinogen IX + 3 dioxygen => protoporphyrin IX + 3 hydrogen peroxide (EC 1.3.3.4; PROTOPORGENOXI-RXN)
   enzyme: protoporphyrinogen oxidase, encoded by LOC104592929, LOC104585578
4. protoporphyrin IX + Fe2+ => protoheme + 2 H+ (EC 4.98.1.1; PROTOHEMEFERROCHELAT-RXN; location: periplasm (sensu Gram-negative Bacteria), cytosol)
   enzyme: ferrochelatase, encoded by LOC104599663, LOC104600774, LOC104600654

Genes (8): LOC104594534, LOC104592094, LOC104599771, LOC104592929, LOC104585578, LOC104599663, LOC104600774, LOC104600654
